One subsystem of Limnobacter_thiooxidans (zimmermann-kogadeeva-group/Practical_Metabolic_modelling), a genome-scale metabolic model of Limnobacter thiooxidans: 9 reactions and 3 genes.
The model file names no subsystems; reactions are grouped by the subsystem or pathway that their identifiers have in BiGG, VMH, KEGG or MetaCyc, so a group may be only a fragment of its pathway.

1. TNT nitroreductase 4 Hydroxylamino 2 6 dinitrotoluene
   H+ + 2 Nicotinamide adenine dinucleotide phosphate - reduced + 2 4 6 Trinitrotoluene -> 4 Hydroxylamino 2 6 dinitrotoluene + H2O + 2 Nicotinamide adenine dinucleotide phosphate  (cytosol)
   Genes: contig_1_2050 or contig_1_43

2. 2 4 6 dinitrotoluene meisenheimer dihydrideTNT derived hydroxylamines condensation
   4 Hydroxylamino 2 6 dinitrotoluene + 2 4 6 trinitrotoluene Meisenheimer dihydride complex -> N N bis 3 5 dinitrotolyl amine + H2O + Nitrite  (cytosol)
   Genes: none (spontaneous)

3. N N bis 3 5 dinitrotolyl  amine extrusion pump
   N N bis 3 5 dinitrotolyl amine [cytosol] + H+ [periplasm] -> N N bis 3 5 dinitrotolyl amine [extracellular space] + H+ [cytosol]
   Genes: contig_1_159

4. TNT nitroreductase 2 Hydroxylamino 4 6 dinitrotoluene
   H+ + 2 Nicotinamide adenine dinucleotide phosphate - reduced + 2 4 6 Trinitrotoluene -> 2 Hydroxylamino 4 6 dinitrotoluene + H2O + 2 Nicotinamide adenine dinucleotide phosphate  (cytosol)
   Genes: contig_1_2050 or contig_1_43

5. 2 4 6 dinitrotoluene meisenheimer dihydrideTNT derived hydroxylamines condensation
   2 Hydroxylamino 4 6 dinitrotoluene + 2 4 6 trinitrotoluene Meisenheimer dihydride complex -> N 2 methyl 3 5 dinitrophenyl 4 methyl 3 5 dinitroaniline + H2O + Nitrite  (cytosol)
   Genes: none (spontaneous)

6. N  2 methyl 3 5 dinitrophenyl  4 methyl 3 5 dinitroaniline extrusion pump
   N 2 methyl 3 5 dinitrophenyl 4 methyl 3 5 dinitroaniline [cytosol] + H+ [periplasm] -> N 2 methyl 3 5 dinitrophenyl 4 methyl 3 5 dinitroaniline [extracellular space] + H+ [cytosol]
   Genes: contig_1_159

7. TNT nitroreductase Meisenheimer monohydride complex forming
   H+ + Nicotinamide adenine dinucleotide phosphate - reduced + 2 2 4 6 Trinitrotoluene -> Nicotinamide adenine dinucleotide phosphate + 2 2 4 6 Trinitrotoluene Meisenheimer monohydride complex  (cytosol)
   Genes: contig_1_2050

8. TNT nitroreductase Meisenheimer dihydride complex forming
   H+ + Nicotinamide adenine dinucleotide phosphate - reduced + 2 2 4 6 Trinitrotoluene Meisenheimer monohydride complex -> Nicotinamide adenine dinucleotide phosphate + 2 2 4 6 trinitrotoluene Meisenheimer dihydride complex  (cytosol)
   Genes: contig_1_2050

9. 2 4 6 trinitrotoluene extrusion pump
   H+ [periplasm] + 2 4 6 Trinitrotoluene [cytosol] -> H+ [cytosol] + 2 4 6 Trinitrotoluene [extracellular space]
   Genes: contig_1_159

Genes: contig_1_159, contig_1_2050, contig_1_43

Subsystem: Xenobiotic tolerance